MapMan bin: Cell division > DNA replication > preinitiation > chromatin stabilizing factor (TSK)
Species: Marchantia polymorpha
Database: MapMan bin assignment (MapMan store resource 538)
Identifier: 13.1.1.7
Parent bin: Cell division > DNA replication > preinitiation

Genes assigned to this bin (1):
- mapoly0047s0105
